A KEGG organism pathway
Organism: Halorubrum salinarum (Prokaryotes > Archaea > Methanobacteriota > Halorubrum)
Projected from a reference pathway through KEGG orthologs, so not all of it need apply to this organism.

## Reactions
* 3-Oxo-OPC8-CoA => OPC6-CoA. OPC6-CoA + Acetyl-CoA <=> CoA + 3-Oxo-OPC8-CoA (R07891, EC 2.3.1.16). Catalysed by acetyl-CoA acyltransferase: HPS36_12135.
* 3-Oxo-OPC6-CoA => OPC4-CoA. OPC4-CoA + Acetyl-CoA <=> CoA + 3-Oxo-OPC6-CoA (R07895, EC 2.3.1.16). Catalysed by acetyl-CoA acyltransferase: HPS36_12135.
* 3-Oxo-OPC4-CoA => (+)-7-Isojasmonic acid CoA. (+)-7-Isojasmonic acid CoA + Acetyl-CoA <=> CoA + 3-Oxo-OPC4-CoA (R07899, EC 2.3.1.16). Catalysed by acetyl-CoA acyltransferase: HPS36_12135.

Name of this pathway: alpha-Linolenic acid metabolism - Halorubrum salinarum
KEGG pathway hsai00592
Class: Metabolism > Lipid metabolism
